(R)-mevalonate biosynthesis in Armillaria solidipes

Class: Metabolic intermediate biosynthesis. Proteins placed by automatic annotation (unreviewed entries).

Sub-pathway: (R)-mevalonate from acetyl-CoA
Step 3 of 3: hydroxymethylglutaryl-CoA reductase (NADPH) (EC 1.1.1.34). Genes: ARMSODRAFT_955518 (A0A2H3BXI3)
  (R)-mevalonate + 2 NADP(+) + CoA = (3S)-3-hydroxy-3-methylglutaryl-CoA + 2 NADPH + 2 H(+) [RHEA:15989]
